Pathway: Bacterial chemotaxis - Hyphomonas neptunium
KEGG pathway hne02030
Organism: Hyphomonas neptunium (Prokaryotes > Bacteria > Alphaproteobacteria > Hyphomonas)
Genes are placed on KEGG's reference pathway by orthology. The organism may not use every step.
Class: Cellular Processes > Cell motility

## Interactions and regulation (reference wiring, genes placed by orthology)
  Key: -> activation, -| inhibition, => induced expression, =| repressed expression, --- binding, -+- dissociation, ..> indirect effect, -/- lost interaction, ... state change.
  fliN/HNE_0244 [fliN] -| cheY (dephosphorylation)
  cheY ..> the complex of fliN/HNE_0244 [fliN] + HNE_0246 [fliG]/HNE_1392 [fliG]
  the complex of fliN/HNE_0244 [fliN] + HNE_0246 [fliG]/HNE_1392 [fliG] ..> the complex of HNE_0253 [motA]/HNE_3347 [motA] + HNE_0251 [motB]/HNE_0894 [motB]

## Genes
  cheY (HNE_0639): chemotaxis protein CheY [K03413]
  cheR (HNE_0640): chemotaxis protein methyltransferase [K00575; EC 2.1.1.80]
  HNE_0246: putative flagellar motor switch protein [K02410]
  HNE_1392: putative flagellar motor switch protein FliG [K02410]
  HNE_0244: putative flagellar motor switch protein FliN [K02417]
  fliN (HNE_1394): flagellar motor switch protein FliN [K02417]
  HNE_0253: putative chemotaxis MotA protein [K02556]
  HNE_3347: chemotaxis MotA protein [K02556]
  HNE_0251: putative chemotaxis MotB protein [K02557]
  HNE_0894: putative chemotaxis protein MotB [K02557]
